Glyoxylate cycle in Paenibacillus pasadenensis

Class: Carbohydrate metabolism. Proteins placed by automatic annotation (unreviewed entries).

Sub-pathway: (S)-malate from isocitrate
Step 2 of 2: malate synthase (EC 2.3.3.9). Genes: B8V81_4348 (A0A2N5N6D4)
  glyoxylate + acetyl-CoA + H2O = (S)-malate + CoA + H(+) [RHEA:18181]
